Organism: Halalkalibacterium halodurans C-125, genome GCF_000011145.1 (Bacilli); 2 of 2 orthologous groups of one pathway present.

- AdhE, Succinate-semialdehyde dehydrogenase (COG1012; EC 1.2.1.16): AYT26_RS01160 (WP_010896385.1, 490 aa), AYT26_RS02955 (WP_010896716.1, 498 aa), AYT26_RS03670 (WP_010896856.1, 506 aa), AYT26_RS04570 (WP_010897038.1, 452 aa), AYT26_RS05295 (WP_010897165.1, 468 aa), AYT26_RS05340 (WP_010897175.1, 485 aa), AYT26_RS08935 (WP_010897899.1, 482 aa), AYT26_RS10240 (WP_010898168.1, 485 aa), AYT26_RS11330 (WP_010898393.1, 481 aa), AYT26_RS11690 (WP_010898468.1, 485 aa), AYT26_RS13775 (WP_010898885.1, 515 aa), AYT26_RS16665 (WP_010899457.1, 475 aa), AYT26_RS19775 (WP_010900065.1, 515 aa)
  (1) succinate semialdehyde + NADP(+) + H2O = succinate + NADPH + 2 H(+). (2) succinate semialdehyde + NAD(+) + H2O = succinate + NADH + 2 H(+)
- PutA, Proline dehydrogenase (COG0506; EC 1.5.5.2): AYT26_RS09905 (WP_010898098.1, 319 aa), AYT26_RS13790 (WP_010898888.1, 306 aa)
  L-proline + a quinone = (S)-1-pyrroline-5-carboxylate + a quinol + H(+)

Pathway or system: Proline degradation.
